Pathway: Ubiquinone and other terpenoid-quinone biosynthesis - Campylobacter ureolyticus
KEGG pathway cure00130
Organism: Campylobacter ureolyticus (Prokaryotes > Bacteria > Campylobacterota > Campylobacter)
Projected from a reference pathway through KEGG orthologs, so not all of it need apply to this organism.
Class: Metabolism > Metabolism of cofactors and vitamins

## Menaquinone biosynthesis, modified futalosine pathway (module M00931, complete in this genome)
1. Chorismate => 3-[(1-Carboxyvinyl)oxy]benzoate. Chorismate <=> 3-[(1-Carboxyvinyl)oxy]benzoate + H2O (R10666, EC 4.2.1.151). Catalysed by chorismate dehydratase: mqnA2 (CUREO_0236).
2. 3-[(1-Carboxyvinyl)oxy]benzoate => 6-Amino-6-deoxyfutalosine. S-Adenosyl-L-methionine + 3-[(1-Carboxyvinyl)oxy]benzoate + H2O <=> 6-Amino-6-deoxyfutalosine + L-Methionine + HCO3- (R10667, EC 2.5.1.120). Catalysed by aminodeoxyfutalosine synthase: CUREO_1051.
3. 6-Amino-6-deoxyfutalosine => Dehypoxanthine futalosine. 6-Amino-6-deoxyfutalosine + H2O <=> Dehypoxanthine futalosine + Adenine (R10668, EC 3.2.2.30). Catalysed by adenosylhomocysteine/aminodeoxyfutalosine nucleosidase: pfs (CUREO_0552).
4. Dehypoxanthine futalosine => Cyclic dehypoxanthine futalosine. Dehypoxanthine futalosine + S-Adenosyl-L-methionine <=> Cyclic dehypoxanthine futalosine + 5'-Deoxyadenosine + L-Methionine (R08588, EC 1.21.98.1). Catalysed by cyclic dehypoxanthinyl futalosine synthase: mqnC (CUREO_1176).
5. Cyclic dehypoxanthine futalosine => 1,4-Dihydroxy-6-naphthoate. Cyclic dehypoxanthine futalosine <=> 1,4-Dihydroxy-6-naphthoate + Glycerone (R08589, EC 4.1.99.29). Catalysed by 5,8-dihydroxy-2-naphthoate synthase: mqnD (CUREO_0200).

## Further reactions
  4-Hydroxybenzoate + all-trans-Polyprenyl diphosphate => 4-Hydroxy-3-polyprenylbenzoate. all-trans-Polyprenyl diphosphate + 4-Hydroxybenzoate <=> 4-Hydroxy-3-polyprenylbenzoate + Diphosphate (R05000, EC 2.5.1.39). Catalysed by 4-hydroxybenzoate polyprenyltransferase: ubiA (CUREO_1640).
  2-Methoxy-6-all-trans-polyprenyl-1,4-benzoquinol => 5-Methoxy-2-methyl-3-(all-trans-polyprenyl)benzene-1,4-diol. S-Adenosyl-L-methionine + 2-Methoxy-6-all-trans-polyprenyl-1,4-benzoquinol <=> S-Adenosyl-L-homocysteine + 5-Methoxy-2-methyl-3-(all-trans-polyprenyl)benzene-1,4-diol (R09737, EC 2.1.1.201). Catalysed by demethylmenaquinone methyltransferase / 2-methoxy-6-polyprenyl-1,4-benzoquinol methylase: ubiE (CUREO_1458).
  Demethylmenaquinol => Menaquinol. Demethylmenaquinol + S-Adenosyl-L-methionine <=> Menaquinol + S-Adenosyl-L-homocysteine (R09736, EC 2.1.1.163). Catalysed by demethylmenaquinone methyltransferase / 2-methoxy-6-polyprenyl-1,4-benzoquinol methylase: ubiE.
  4-Hydroxy-3-polyprenylbenzoate => 2-Polyprenylphenol. 2-Polyprenylphenol + CO2 <=> 4-Hydroxy-3-polyprenylbenzoate (R04985, EC 4.1.1.98). Catalysed by 4-hydroxy-3-polyprenylbenzoate decarboxylase: menA (CUREO_0645); flavin prenyltransferase: ubiX (CUREO_0621).
  6-Amino-6-deoxyfutalosine => Futalosine. 6-Amino-6-deoxyfutalosine + H2O <=> Futalosine + Ammonia (R10695, EC 3.5.4.40). Catalysed by aminodeoxyfutalosine deaminase: CUREO_0286.
  2-Polyprenyl-6-methoxy-1,4-benzoquinone + S-Adenosyl-L-methionine <=> 2-Polyprenyl-3-methyl-6-methoxy-1,4-benzoquinone + S-Adenosyl-L-homocysteine (R08774). Catalysed by demethylmenaquinone methyltransferase / 2-methoxy-6-polyprenyl-1,4-benzoquinol methylase: ubiE.

## Modules complete in this genome
  Menaquinone biosynthesis, modified futalosine pathway (M00931)
